A KEGG organism pathway
Organism: Ralstonia pickettii DTP0602 (Prokaryotes > Bacteria > Betaproteobacteria > Ralstonia)
Derived from the reference map by orthology, which does not show that the pathway is active here.

Genes:
- N234_29440: arginase [K01476; EC 3.5.3.1]
- N234_19085: transmembrane ubiquinol-cytochrome C reductase (iron-sulfur subunit) oxidoreductase [K00411; EC 7.1.1.8]

This pathway is Efferocytosis - Ralstonia pickettii DTP0602.
KEGG pathway rpj04148
Class: Cellular Processes > Transport and catabolism
